# Folate biosynthesis - Conexivisphaera calida
KEGG pathway ccai00790
Organism: Conexivisphaera calida (Prokaryotes > Archaea > Nitrososphaerota > Conexivisphaera)
Projected from a reference pathway through KEGG orthologs, so not all of it need apply to this organism.
Class: Metabolism > Metabolism of cofactors and vitamins

## Molybdenum cofactor biosynthesis, GTP => molybdenum cofactor (module M00880, partly present)
(1) GTP => (8S)-3',8-Cyclo-7,8-dihydroguanosine 5'-triphosphate. GTP + S-Adenosyl-L-methionine + Reduced acceptor <=> (8S)-3',8-Cyclo-7,8-dihydroguanosine 5'-triphosphate + 5'-Deoxyadenosine + L-Methionine + Acceptor (R09394, EC 4.1.99.22). Catalysed by GTP 3',8-cyclase: NAS2_1240.
(2) (8S)-3',8-Cyclo-7,8-dihydroguanosine 5'-triphosphate => Precursor Z. (8S)-3',8-Cyclo-7,8-dihydroguanosine 5'-triphosphate + H2O <=> Precursor Z + Diphosphate (R11372, EC 4.6.1.17). Catalysed by cyclic pyranopterin monophosphate synthase: NAS2_1241.
(3) Precursor Z => Molybdopterin. Reaction R09395. No gene is listed for this step.
(4) Molybdopterin => Adenylated molybdopterin. ATP + Molybdopterin <=> Diphosphate + Adenylated molybdopterin (R09726, EC 2.7.7.75). Catalysed by molybdopterin adenylyltransferase: NAS2_1242.
(5) Adenylated molybdopterin => Molybdoenzyme molybdenum cofactor. Adenylated molybdopterin + Molybdate <=> Molybdoenzyme molybdenum cofactor + AMP + H2O (R09735, EC 2.10.1.1). Catalysed by molybdopterin molybdotransferase: NAS2_0070, NAS2_1238.

## Further reactions
* 7,8-Dihydroneopterin => 6-(Hydroxymethyl)-7,8-dihydropterin. 7,8-Dihydroneopterin <=> Glycolaldehyde + 6-(Hydroxymethyl)-7,8-dihydropterin (R03504, EC 4.1.2.25). Catalysed by 7,8-dihydroneopterin aldolase/epimerase/oxygenase: NAS2_0777.
* 6-(Hydroxymethyl)-7,8-dihydropterin => Dihydropteroate. 6-(Hydroxymethyl)-7,8-dihydropterin + 4-Aminobenzoate <=> Dihydropteroate + H2O (R03066, EC 2.5.1.15). Catalysed by dihydropteroate synthase: NAS2_0591.
* 6-Hydroxymethyl-7,8-dihydropterin diphosphate => Dihydropteroate. 6-Hydroxymethyl-7,8-dihydropterin diphosphate + 4-Aminobenzoate <=> Diphosphate + Dihydropteroate (R03067, EC 2.5.1.15). Catalysed by dihydropteroate synthase: NAS2_0591.
* 7-Carboxy-7-carbaguanine => 7-Cyano-7-carbaguanine. 2 ATP + Ammonia + 7-Carboxy-7-carbaguanine <=> 2 AMP + 2 Diphosphate + 7-Cyano-7-carbaguanine (R09978, EC 6.3.4.20). Catalysed by 7-cyano-7-deazaguanine synthase: NAS2_1159.
* GTP => 7,8-Dihydroneopterin 2',3'-cyclic phosphate. GTP + H2O <=> 7,8-Dihydroneopterin 2',3'-cyclic phosphate + Formate + Diphosphate (R10348, EC 3.5.4.39). Catalysed by GTP cyclohydrolase IV: NAS2_0842.
* 7,8-Dihydroneopterin => 7,8-Dihydroxanthopterin. 7,8-Dihydroneopterin + Oxygen <=> 7,8-Dihydroxanthopterin + Formate + Glycolaldehyde (R11037, EC 1.13.11.81). Catalysed by 7,8-dihydroneopterin aldolase/epimerase/oxygenase: NAS2_0777.
* 7,8-Dihydroneopterin <=> 7,8-Dihydromonapterin (R11073, EC 5.1.99.8). Catalysed by 7,8-dihydroneopterin aldolase/epimerase/oxygenase: NAS2_0777.
* 4-(beta-D-Ribofuranosyl)aniline 5'-phosphate + 6-Hydroxymethyl-7,8-dihydropterin diphosphate => N-[(7,8-Dihydropterin-6-yl)methyl]-4-(beta-D-ribofuranosyl)aniline 5'-phosphate. 6-Hydroxymethyl-7,8-dihydropterin diphosphate + 4-(beta-D-Ribofuranosyl)aniline 5'-phosphate <=> N-[(7,8-Dihydropterin-6-yl)methyl]-4-(beta-D-ribofuranosyl)aniline 5'-phosphate + Diphosphate (R10339, EC 2.5.1.105). Catalysed by 7,8-dihydropterin-6-yl-methyl-4-(beta-D-ribofuranosyl)aminobenzene 5'-phosphate synthase: NAS2_0598, NAS2_1243, NAS2_1416.
* Molybdoenzyme molybdenum cofactor => Guanylyl molybdenum cofactor. Molybdoenzyme molybdenum cofactor + GTP <=> Guanylyl molybdenum cofactor + Diphosphate (R11581, EC 2.7.7.77). Catalysed by molybdenum cofactor guanylyltransferase: NAS2_0034.
